Mycolic acid biosynthesis - Nonlabens ponticola
KEGG pathway noj00074
Organism: Nonlabens ponticola (Prokaryotes > Bacteria > Bacteroidota > Nonlabens)
Genes are placed on KEGG's reference pathway by orthology. The organism may not use every step.
Only part of this genome's gene assignments is listed here.
Class: Metabolism > Lipid metabolism

Mycolic acids are alpha-alkyl, beta-hydroxy long-chain fatty acids, which are essential components of the cell walls of mycobacteria and related bacteria such as Nocardia and Rhodococcus. The structures of mycolic acids are composed of a meromycolic chain and an alpha-branch. Functional groups and carbon chain lengths vary depending on the genus, species and strain levels of bacteria. Corynebacteria also synthesize mycolic acids, called corynomycolic acids, which are shorter and less modified than mycobacterial mycolic acids. In mycobacteria, the biosynthetic pathway starts with de novo synthesis and elongation of fatty acids by FAS I and FAS II, respectively. FAS II products undergo further elongation, desaturation and modification to produce meromycolic acids, while carboxylation of very-long-chain acyl-CoA further elongated by FAS I yields carboxyacyl-CoA (alpha-branch). Mycolic beta-ketoester formed by condensation of the activated meromycolic chain and the carboxylated acyl chain, upon reduction, leads to the mature mycolate, TMM (trehalose monomycolate). Mycolyltransferase (Ag85) then catalyzes the transfer of a mycolate from TMM to the cell wall arabinogalactan and to other TMMs to form mAGP and TDM (trehalose dimycolate), respectively.

## Reactions
- Malonyl-CoA + Acyl-carrier protein => Malonyl-[acyl-carrier protein]. Malonyl-CoA + Acyl-carrier protein <=> CoA + Malonyl-[acyl-carrier protein] (R01626, EC 2.3.1.39). Catalysed by [acyl-carrier-protein] S-malonyltransferase: fabD (EJ995_01275).
